Organism: Anthoceros agrestis
Source: MapMan bin assignment (PLAZA 5.0)

Synthase (5):
AagrBONN_evm.TU.Sc2ySwM_117.2456, AagrBONN_evm.TU.Sc2ySwM_344.2306, AagrBONN_evm.TU.Sc2ySwM_344.1364, AagrBONN_evm.TU.Sc2ySwM_344.1363, AagrBONN_evm.TU.Sc2ySwM_344.2219

MapMan bin: Cell wall organisation > callose
Identifier: 21.7
Parent bin: Cell wall organisation
Child terms with annotated genes: Cell wall organisation > callose > callose synthase (5)
